Siroheme biosynthesis in Shewanella denitrificans OS217

Class: Porphyrin-containing compound metabolism. Proteins placed by automatic annotation (unreviewed entries).

Sub-pathway: sirohydrochlorin from precorrin-2
Step 1 of 1: precorrin-2 dehydrogenase (EC 1.3.1.76). Genes: Sden_1407 (Q12PD3)
  precorrin-2 + NAD(+) = sirohydrochlorin + NADH + 2 H(+) [RHEA:15613]

Not placed at a step:
Other members. Genes: Sden_3717 (Q12HT6), Sden_0958 (Q12QN0)
